Organism: Spirodela polyrhiza
Source: MapMan bin assignment (MapMan store resource 545)

Genes assigned to this bin (1):
- spipo1g0093700

MapMan bin: External stimuli response > carbon dioxide > sensing and signalling > bicarbonate signal transducer (RHC1)
Identifier: 26.2.1.1
Parent bin: External stimuli response > carbon dioxide > sensing and signalling
